Chromatin organisation > post-translational histone modification > histone lysine methylation > AOD group histone demethylase activities > lysine-specific demethylase (LDL/KDM1)
Utricularia gibba, MapMan bin assignment (PLAZA 5.0)

Identifier: 12.3.3.7.1
Parent bin: Chromatin organisation > post-translational histone modification > histone lysine methylation > AOD group histone demethylase activities

Genes assigned to this bin (3):
- unitig_699.g19867
- unitig_746.g26679
- unitig_88.g27815
